MapMan bin: Nucleotide metabolism > purines > catabolism > NSH1-NSH2 nucleoside hydrolase heterodimer > component NSH1
Species: Secale cereale
Database: MapMan bin assignment (PLAZA 5.0)
Identifier: 6.1.5.3.1
Parent bin: Nucleotide metabolism > purines > catabolism > NSH1-NSH2 nucleoside hydrolase heterodimer

Genes assigned to this bin (3):
- GWHGASIY000589
- GWHGASIY000625
- GWHGASIY039146
